Photobacterium_phosphoreum_MAG_02__testmultiplegenomes_RAST_fbamodel_SEED_model (TheMEMOLab/SalmonMicrobialGenomeAtlas_SMGA): Glycerolipid metabolism
Organism: Photobacterium phosphoreum
4 reactions and 11 genes.
The model file names no subsystems; reactions are grouped by the subsystem or pathway that their identifiers have in BiGG, VMH, KEGG or MetaCyc, so a group may be only a fragment of its pathway.

reaction | equation | compartment | EC | gene rule | PMID
rxn00762_c0: glycerol NAD plus 2 oxidoreductase | NAD + Glycerol <-> NADH + H+ + Glycerone | cytosol_0 | 1.1.1.6 | Photobacterium_phosphoreum_MAG_02__testmultiplegenomes.RAST.CDS.2014 or Photobacterium_phosphoreum_MAG_02__testmultiplegenomes.RAST.CDS.3798 | -
rxn00615_c0: ATP:glycerol 3-phosphotransferase | ATP + Glycerol -> ADP + H+ + Glycerol-3-phosphate | cytosol_0 | 2.7.1.30 | Photobacterium_phosphoreum_MAG_02__testmultiplegenomes.RAST.CDS.785 | -
rxn00763_c0: Glycerol:NAD+ oxidoreductase | NAD + Glycerol <-> NADH + H+ + D-Glyceraldehyde | cytosol_0 | 1.1.1.-, 1.1.1.1, 1.1.1.21 | Photobacterium_phosphoreum_MAG_02__testmultiplegenomes.RAST.CDS.3806 or Photobacterium_phosphoreum_MAG_02__testmultiplegenomes.RAST.CDS.1389 or Photobacterium_phosphoreum_MAG_02__testmultiplegenomes.RAST.CDS.1066 or Photobacterium_phosphoreum_MAG_02__testmultiplegenomes.RAST.CDS.3764 or Photobacterium_phosphoreum_MAG_02__testmultiplegenomes.RAST.CDS.1067 or Photobacterium_phosphoreum_MAG_02__testmultiplegenomes.RAST.CDS.1179 | -
rxn01286_c0: D-Glyceraldehyde:NAD+ oxidoreductase | H2O + NAD + D-Glyceraldehyde -> NADH + 2 H+ + Glycerate | cytosol_0 | 1.2.1.3 | Photobacterium_phosphoreum_MAG_02__testmultiplegenomes.RAST.CDS.273 or Photobacterium_phosphoreum_MAG_02__testmultiplegenomes.RAST.CDS.2616 | -

Genes: Photobacterium_phosphoreum_MAG_02__testmultiplegenomes.RAST.CDS.2014, Photobacterium_phosphoreum_MAG_02__testmultiplegenomes.RAST.CDS.3798, Photobacterium_phosphoreum_MAG_02__testmultiplegenomes.RAST.CDS.785, Photobacterium_phosphoreum_MAG_02__testmultiplegenomes.RAST.CDS.3806, Photobacterium_phosphoreum_MAG_02__testmultiplegenomes.RAST.CDS.1389, Photobacterium_phosphoreum_MAG_02__testmultiplegenomes.RAST.CDS.1066, Photobacterium_phosphoreum_MAG_02__testmultiplegenomes.RAST.CDS.3764, Photobacterium_phosphoreum_MAG_02__testmultiplegenomes.RAST.CDS.1067, Photobacterium_phosphoreum_MAG_02__testmultiplegenomes.RAST.CDS.1179, Photobacterium_phosphoreum_MAG_02__testmultiplegenomes.RAST.CDS.273, Photobacterium_phosphoreum_MAG_02__testmultiplegenomes.RAST.CDS.2616